Pathway: Ubiquinone and other terpenoid-quinone biosynthesis - Pontibacillus sp. HMF3514
KEGG pathway pof00130
Organism: Pontibacillus sp. HMF3514 (Prokaryotes > Bacteria > Bacilli > Pontibacillus)
Genes are placed on KEGG's reference pathway by orthology. The organism may not use every step.
Class: Metabolism > Metabolism of cofactors and vitamins

[Menaquinone biosynthesis, chorismate (+ polyprenyl-PP) => menaquinol (module M00116, complete in this genome)]
Step 1: Chorismate <=> Isochorismate (R01717, EC 5.4.4.2). Catalysed by menaquinone-specific isochorismate synthase: GS400_15575.
Step 2: Isochorismate => 2-Succinyl-5-enolpyruvyl-6-hydroxy-3-cyclohexene-1-carboxylate. Isochorismate + 2-Oxoglutarate <=> 2-Succinyl-5-enolpyruvyl-6-hydroxy-3-cyclohexene-1-carboxylate + CO2 (R08165, EC 2.2.1.9). Catalysed by 2-succinyl-5-enolpyruvyl-6-hydroxy-3-cyclohexene-1-carboxylate synthase: menD (GS400_15570).
Step 3: 2-Succinyl-5-enolpyruvyl-6-hydroxy-3-cyclohexene-1-carboxylate => (1R,6R)-6-Hydroxy-2-succinylcyclohexa-2,4-diene-1-carboxylate. 2-Succinyl-5-enolpyruvyl-6-hydroxy-3-cyclohexene-1-carboxylate <=> (1R,6R)-6-Hydroxy-2-succinylcyclohexa-2,4-diene-1-carboxylate + Pyruvate (R08166, EC 4.2.99.20). Catalysed by 2-succinyl-6-hydroxy-2,4-cyclohexadiene-1-carboxylate synthase: menH (GS400_15565).
Step 4: (1R,6R)-6-Hydroxy-2-succinylcyclohexa-2,4-diene-1-carboxylate => 2-Succinylbenzoate. 2-Succinylbenzoate + H2O <=> (1R,6R)-6-Hydroxy-2-succinylcyclohexa-2,4-diene-1-carboxylate (R04031, EC 4.2.1.113). Catalysed by o-succinylbenzoate synthase: menC (GS400_15550).
Step 5: 2-Succinylbenzoate => 2-Succinylbenzoyl-CoA. ATP + 2-Succinylbenzoate + CoA <=> AMP + Diphosphate + 2-Succinylbenzoyl-CoA (R04030, EC 6.2.1.26). Catalysed by o-succinylbenzoate---CoA ligase: menE (GS400_15555).
Step 6: 2-Succinylbenzoyl-CoA <=> 1,4-Dihydroxy-2-naphthoyl-CoA. 2-Succinylbenzoyl-CoA <=> 1,4-Dihydroxy-2-naphthoyl-CoA + H2O (R07263, EC 4.1.3.36). Catalysed by naphthoate synthase: menB (GS400_15560).
Step 7: 1,4-Dihydroxy-2-naphthoyl-CoA => 1,4-Dihydroxy-2-naphthoate. 1,4-Dihydroxy-2-naphthoyl-CoA + H2O <=> 1,4-Dihydroxy-2-naphthoate + CoA (R07262, EC 3.1.2.28). Catalysed by 1,4-dihydroxy-2-naphthoyl-CoA hydrolase: GS400_15715.
Step 8: 1,4-Dihydroxy-2-naphthoate + all-trans-Polyprenyl diphosphate => Demethylmenaquinol. all-trans-Polyprenyl diphosphate + 1,4-Dihydroxy-2-naphthoate <=> Demethylmenaquinol + Diphosphate + CO2 (R10757, EC 2.5.1.74). Catalysed by 1,4-dihydroxy-2-naphthoate polyprenyltransferase: GS400_15580.
Step 9: Demethylmenaquinol => Menaquinol. Demethylmenaquinol + S-Adenosyl-L-methionine <=> Menaquinol + S-Adenosyl-L-homocysteine (R09736, EC 2.1.1.163). Catalysed by demethylmenaquinone methyltransferase / 2-methoxy-6-polyprenyl-1,4-benzoquinol methylase: GS400_10975.

[Further reactions]
* 2-Methoxy-6-all-trans-polyprenyl-1,4-benzoquinol => 5-Methoxy-2-methyl-3-(all-trans-polyprenyl)benzene-1,4-diol. S-Adenosyl-L-methionine + 2-Methoxy-6-all-trans-polyprenyl-1,4-benzoquinol <=> S-Adenosyl-L-homocysteine + 5-Methoxy-2-methyl-3-(all-trans-polyprenyl)benzene-1,4-diol (R09737, EC 2.1.1.201). Catalysed by demethylmenaquinone methyltransferase / 2-methoxy-6-polyprenyl-1,4-benzoquinol methylase: GS400_10975.
* Phylloquinone => Phylloquinol. Phylloquinone + NADH + H+ <=> Phylloquinol + NAD+ (R03816, EC 1.6.5.2). Catalysed by NAD(P)H dehydrogenase (quinone): wrbA (GS400_04335).
* Menaquinone => Menaquinol. Menaquinone + H+ + NADH <=> Menaquinol + NAD+ (R02964, EC 1.6.5.2). Catalysed by NAD(P)H dehydrogenase (quinone): wrbA.
* 2-Polyprenyl-6-methoxy-1,4-benzoquinone + S-Adenosyl-L-methionine <=> 2-Polyprenyl-3-methyl-6-methoxy-1,4-benzoquinone + S-Adenosyl-L-homocysteine (R08774). Catalysed by demethylmenaquinone methyltransferase / 2-methoxy-6-polyprenyl-1,4-benzoquinol methylase: GS400_10975.

[Modules complete in this genome]
* Menaquinone biosynthesis, chorismate (+ polyprenyl-PP) => menaquinol (M00116)
